AGORA2 Carnobacterium maltaricum ATCC 35586: Benzoate degradation
Organism: Carnobacterium maltaricum ATCC 35586
3 reactions and 5 genes.
Reactions are grouped by the subsystem they have in other AGORA2 strains.

1. 4-oxalocrotonate tautomerase (2HMCOXT), EC 5.3.2.6
   2-Hydroxymuconate ⇌ 4-Oxalocrotonate  (cytoplasm)
   Genes: KQG_RS0105720 or KQG_RS0103865

2. 4-carboxymuconolactone decarboxylase (CMLDC), EC 4.1.1.44
   2-Carboxy-2,5-dihydro-5-oxofuran-2-acetate + H+ → 5-Oxo-4,5-dihydrofuran-2-acetate + CO2  (cytoplasm)
   Genes: KQG_RS0104495 or KQG_RS0100455

3. 3-oxoadipate enol-lactone hydrolase (OXOAEL), EC 3.1.1.24
   5-Oxo-4,5-dihydrofuran-2-acetate + H2O → 3-Oxoadipate + H+  (cytoplasm)
   Genes: KQG_RS0108525